# Sulfur relay system - Hydrogenobacter thermophilus
KEGG pathway hte04122
Organism: Hydrogenobacter thermophilus (Prokaryotes > Bacteria > Aquificota > Hydrogenobacter)
The steps and any description are KEGG's general ones. This genome's genes are matched to them by orthology.
Class: Genetic Information Processing > Folding, sorting and degradation

Ubiquitin and ubiquitin-like proteins (Ubls) are signalling messengers that control many cellular functions, such as cell proliferation, apoptosis, and DNA repair. It is suggested that Ub-protein modification evolved from prokaryotic sulfurtransfer systems. Molybdenum cofactor (Moco) and thiamin are sulfur-containing cofactors whose biosynthesis includes a key sulfur transfer step that uses unique sulfur carrier proteins, MoaD and ThiS. Ubiquitin, MoaD, and ThiS are all structurally related proteins whose C-termini are activated through adenylation by homologous E1-like enzymes. s2T biosynthesis may share similar chemistry with Moco and thiamin synthesis. In Saccharomyces cerevisiae, Urm1 and Uba4 function as part of a ubl protein conjugation system, though they have sequence homology to bacterial sulfur-transfer enzymes and the ability to function in sulfur transfer.

Interactions and regulation (reference wiring, genes placed by orthology)
Key: -> activation, -| inhibition, => induced expression, =| repressed expression, --- binding, -+- dissociation, ..> indirect effect, -/- lost interaction, ... state change.
Hydth_1123 [iscS]/Hydth_1149 [iscS] -> Hydth_1868 [tusA]/Hydth_1295 [tusA]
Hydth_1372 [moaD]/Hydth_0739 [moaD] --- Hydth_0827 [moeB]
Hydth_1372 [moaD]/Hydth_0739 [moaD] -> Hydth_1177 [MOCS2B]
Hydth_1123 [iscS]/Hydth_1149 [iscS] -> Hydth_0827 [moeB]

Genes
Hydth_1123: aminotransferase class V [K04487; EC 2.8.1.7]
Hydth_1149: Cysteine desulfurase [K04487; EC 2.8.1.7]
Hydth_1868: SirA family protein [K04085; EC 2.8.1.-]
Hydth_1295: SirA family protein [K04085; EC 2.8.1.-]
Hydth_1396: tRNA(5-methylaminomethyl-2-thiouridylate)-methyl transferase [K00566; EC 2.8.1.13]
Hydth_1294: Queuosine synthesis [K00566; EC 2.8.1.13]
Hydth_1177: molybdopterin biosynthesis MoaE protein [K03635; EC 2.8.1.12]
Hydth_1176: molybdenum cofactor biosynthesis protein A [K03639; EC 4.1.99.22]
Hydth_1372: thiamineS protein [K03636]
Hydth_0739: MoaD family protein [K03636]
Hydth_0827: UBA/THIF-type NAD/FAD binding protein [K21029; EC 2.7.7.80]
Hydth_1160: molybdenum cofactor biosynthesis protein C [K03637; EC 4.6.1.17]
Hydth_0973: molybdenum cofactor synthesis domain protein [K03831; EC 2.7.7.75]
Hydth_1551: thiamine biosynthesis protein ThiS [K03154]

Compounds on the reference map, across all species
S-Adenosyl-L-methionine; L-Alanine; GTP; L-Cysteine; Thiamine; tRNA uridine; O-Acetyl-L-serine; Molybdopterin; tRNA containing 2-thiouridine; Molybdoenzyme molybdenum cofactor; Precursor Z

Related pathways
Cysteine and methionine metabolism; Thiamine metabolism; Folate biosynthesis
